A KEGG organism pathway
Organism: Advenella alkanexedens (Prokaryotes > Bacteria > Betaproteobacteria > Advenella)
Projected from a reference pathway through KEGG orthologs, so not all of it need apply to this organism.

## Reaction sequence 1 (genes listed for only part of it)
(1) UDP-N-acetyl-alpha-D-glucosamine => UDP-3-O-(3-hydroxytetradecanoyl)-N-acetylglucosamine. (3R)-3-Hydroxytetradecanoyl-[acyl-carrier protein] + UDP-N-acetyl-alpha-D-glucosamine <=> Acyl-carrier protein + UDP-3-O-(3-hydroxytetradecanoyl)-N-acetylglucosamine (R04567, EC 2.3.1.129). Catalysed by UDP-N-acetylglucosamine acyltransferase: lpxA (Q3V95_08655).
(2) UDP-3-O-(3-hydroxytetradecanoyl)-N-acetylglucosamine => UDP-3-O-(3-hydroxytetradecanoyl)-D-glucosamine. UDP-3-O-(3-hydroxytetradecanoyl)-N-acetylglucosamine + H2O <=> UDP-3-O-(3-hydroxytetradecanoyl)-D-glucosamine + Acetate (R04587, EC 3.5.1.108). Catalysed by UDP-3-O-[3-hydroxymyristoyl] N-acetylglucosamine deacetylase: lpxC (Q3V95_04810).
(3) UDP-3-O-(3-hydroxytetradecanoyl)-D-glucosamine => UDP-2,3-bis(3-hydroxytetradecanoyl)glucosamine. UDP-3-O-(3-hydroxytetradecanoyl)-D-glucosamine + (3R)-3-Hydroxytetradecanoyl-[acyl-carrier protein] <=> UDP-2,3-bis(3-hydroxytetradecanoyl)glucosamine + Acyl-carrier protein (R04550, EC 2.3.1.191). Catalysed by UDP-3-O-[3-hydroxymyristoyl] glucosamine N-acyltransferase: lpxD (Q3V95_08665).
(4) UDP-2,3-bis(3-hydroxytetradecanoyl)glucosamine => Lipid X. UDP-2,3-bis(3-hydroxytetradecanoyl)glucosamine + H2O <=> UMP + Lipid X (R04549, EC 3.6.1.54). Catalysed by UDP-2,3-diacylglucosamine hydrolase: Q3V95_05680.
(5) UDP-2,3-bis(3-hydroxytetradecanoyl)glucosamine + Lipid X => Lipid A disaccharide. UDP-2,3-bis(3-hydroxytetradecanoyl)glucosamine + Lipid X <=> UDP + Lipid A disaccharide (R04606, EC 2.4.1.182). Catalysed by lipid-A-disaccharide synthase: lpxB (Q3V95_08650).
(6) Lipid A disaccharide => 2,3,2'3'-Tetrakis(3-hydroxytetradecanoyl)-D-glucosaminyl-1,6-beta-D-glucosamine 1,4'-bisphosphate. ATP + Lipid A disaccharide <=> ADP + 2,3,2'3'-Tetrakis(3-hydroxytetradecanoyl)-D-glucosaminyl-1,6-beta-D-glucosamine 1,4'-bisphosphate (R04657, EC 2.7.1.130). Catalysed by tetraacyldisaccharide 4'-kinase: lpxK (Q3V95_07055).
(7) 2,3,2'3'-Tetrakis(3-hydroxytetradecanoyl)-D-glucosaminyl-1,6-beta-D-glucosamine 1,4'-bisphosphate => 3-Deoxy-D-manno-octulosonyl-lipid IV(A). 2,3,2'3'-Tetrakis(3-hydroxytetradecanoyl)-D-glucosaminyl-1,6-beta-D-glucosamine 1,4'-bisphosphate + CMP-3-deoxy-D-manno-octulosonate <=> 3-Deoxy-D-manno-octulosonyl-lipid IV(A) + CMP (R04658, EC 2.4.99.12). Catalysed by 3-deoxy-D-manno-octulosonic-acid transferase: Q3V95_02555.
(8) 3-Deoxy-D-manno-octulosonyl-lipid IV(A) => KDO2-lipid IVA. 3-Deoxy-D-manno-octulosonyl-lipid IV(A) + CMP-3-deoxy-D-manno-octulosonate <=> KDO2-lipid IVA + CMP (R05074, EC 2.4.99.13). Catalysed by 3-deoxy-D-manno-octulosonic-acid transferase: Q3V95_02555.
(9) KDO2-lipid IVA => Lauroyl-KDO2-lipid IV(A). Dodecanoyl-[acyl-carrier protein] + KDO2-lipid IVA <=> Lauroyl-KDO2-lipid IV(A) + Acyl-carrier protein (R05146, EC 2.3.1.241). Catalysed by Kdo2-lipid IVA lauroyltransferase/acyltransferase: Q3V95_13990.
(10) Lauroyl-KDO2-lipid IV(A) => KDO2-lipid A. Reaction R05075. No gene is listed for this step.

## Further reactions
* 3-Deoxy-D-manno-octulosonyl-lipid IV(A) => 4-O-Phospho-alpha-Kdo-(2->6)-lipid IVA. 3-Deoxy-D-manno-octulosonyl-lipid IV(A) + ATP <=> 4-O-Phospho-alpha-Kdo-(2->6)-lipid IVA + ADP (R09767, EC 2.7.1.166). Catalysed by 3-deoxy-D-manno-octulosonic acid kinase: Q3V95_06640.
* D-Arabinose 5-phosphate => 3-Deoxy-D-manno-octulosonate 8-phosphate. 3-Deoxy-D-manno-octulosonate 8-phosphate + Orthophosphate <=> Phosphoenolpyruvate + D-Arabinose 5-phosphate + H2O (R03254, EC 2.5.1.55). Catalysed by 2-dehydro-3-deoxyphosphooctonate aldolase (KDO 8-P synthase): kdsA (Q3V95_06375).
* 3-Deoxy-D-manno-octulosonate 8-phosphate => 3-Deoxy-D-manno-octulosonate. 3-Deoxy-D-manno-octulosonate 8-phosphate + H2O <=> 3-Deoxy-D-manno-octulosonate + Orthophosphate (R03350, EC 3.1.3.45). Catalysed by 3-deoxy-D-manno-octulosonate 8-phosphate phosphatase (KDO 8-P phosphatase): Q3V95_13705.
* 3-Deoxy-D-manno-octulosonate => CMP-3-deoxy-D-manno-octulosonate. CTP + 3-Deoxy-D-manno-octulosonate <=> Diphosphate + CMP-3-deoxy-D-manno-octulosonate (R03351, EC 2.7.7.38). Catalysed by 3-deoxy-manno-octulosonate cytidylyltransferase (CMP-KDO synthetase): kdsB (Q3V95_07045).
* Sedoheptulose 7-phosphate <=> D-glycero-beta-D-manno-Heptose 7-phosphate (R05645, EC 5.3.1.28). Catalysed by D-sedoheptulose 7-phosphate isomerase: Q3V95_13760.
* D-glycero-beta-D-manno-Heptose 7-phosphate => D-glycero-beta-D-manno-Heptose 1,7-bisphosphate. ATP + D-glycero-beta-D-manno-Heptose 7-phosphate <=> ADP + D-glycero-beta-D-manno-Heptose 1,7-bisphosphate (R05646, EC 2.7.1.167). Catalysed by D-glycero-beta-D-manno-heptose-7-phosphate kinase: rfaE1 (Q3V95_10440).
* D-glycero-beta-D-manno-Heptose 1,7-bisphosphate => D-glycero-beta-D-manno-Heptose 1-phosphate. D-glycero-beta-D-manno-Heptose 1,7-bisphosphate + H2O <=> D-glycero-beta-D-manno-Heptose 1-phosphate + Orthophosphate (R05647, EC 3.1.3.82). Catalysed by D-glycero-D-manno-heptose 1,7-bisphosphate phosphatase: gmhB (Q3V95_12440).
* D-glycero-beta-D-manno-Heptose 1-phosphate => ADP-D-glycero-beta-D-manno-heptose. ATP + D-glycero-beta-D-manno-Heptose 1-phosphate <=> Diphosphate + ADP-D-glycero-beta-D-manno-heptose (R05644, EC 2.7.7.70). Catalysed by D-glycero-beta-D-manno-heptose 1-phosphate adenylyltransferase: rfaE2 (Q3V95_13625).
* ADP-D-glycero-beta-D-manno-heptose <=> ADP-L-glycero-beta-D-manno-heptose (R05176, EC 5.1.3.20). Catalysed by ADP-L-glycero-D-manno-heptose 6-epimerase: rfaD (Q3V95_10435).
* Sedoheptulose 7-phosphate <=> D-glycero-alpha-D-manno-Heptose 7-phosphate (R09769, EC 5.3.1.28). Catalysed by D-sedoheptulose 7-phosphate isomerase: Q3V95_13760.
* D-glycero-alpha-D-manno-Heptose 1,7-bisphosphate => D-glycero-alpha-D-manno-Heptose 1-phosphate. D-glycero-alpha-D-manno-Heptose 1,7-bisphosphate + H2O <=> D-glycero-alpha-D-manno-Heptose 1-phosphate + Orthophosphate (R09771, EC 3.1.3.83). Catalysed by D-glycero-D-manno-heptose 1,7-bisphosphate phosphatase: gmhB.
* Octadecanoyl-[acyl-carrier protein] + H. pylori KDO2-lipid IVA <=> Stearoyl-KDO2-lipid IVA + Acyl-carrier protein (R12193, EC 2.3.1.-). Catalysed by Kdo2-lipid IVA lauroyltransferase/acyltransferase: Q3V95_13990.
* D-Arabinose 5-phosphate <=> D-Ribulose 5-phosphate (R01530, EC 5.3.1.13). Catalysed by arabinose-5-phosphate isomerase: Q3V95_13700.
* 3-Deoxy-D-manno-octulosonyl-lipid IV(A) + CMP-3-deoxy-D-manno-octulosonate <=> Di[3-deoxy-D-manno-octulosonyl]-lipid IV(A) + CMP (R06285, EC 2.4.99.13). Catalysed by 3-deoxy-D-manno-octulosonic-acid transferase: Q3V95_02555.

## Other genes on the map
* waaC (Q3V95_02550): lipopolysaccharide heptosyltransferase I [K02841; EC 2.4.99.23]
* Q3V95_06710: glycosyltransferase family 9 protein [K02843; EC 2.4.99.24]
* Q3V95_02605: O-antigen ligase family protein [K02847; EC 2.4.99.26]

This pathway is Lipopolysaccharide biosynthesis - Advenella alkanexedens.
KEGG pathway aaln00540
Class: Metabolism > Glycan biosynthesis and metabolism
